Metabolic network seed_Seed243274_1 of Thermotoga maritima (strain ATCC 43589 / DSM 3109 / JCM 10099 / NBRC 100826 / MSB8): one group of reactions.

- Arbutin 6-phosphate glucohydrolase (rxn03481): beta-D-glucose 6-phosphate + hydroquinone <=> arbutin 6-phosphate + H2O [cytoplasm]. Genes: peg.1270
- Salicin 6-phosphate glucohydrolase (rxn03482): beta-D-glucose 6-phosphate + salicyl alcohol <=> salicin-6-phosphate + H2O [cytoplasm]. Genes: peg.1270
- Lactose galactohydrolase (rxn00816): D-galactose + D-glucose <=> alpha-lactose + H2O [cytoplasm]. Genes: (peg.1182 and peg.1184) or peg.306
- R03634 (rxn02596): D-galactose + raffinose <=> stachyose + H2O [cytoplasm]. Genes: peg.1181
- Isomaltose 6-alpha-D-glucanohydrolase (rxn01259): 2 D-glucose <=> isomaltose + H2O [cytoplasm]. Genes: peg.1820
- R05549 (rxn03838): D-galactose + melibiose <=> (2R,3R,4S,5S,6R)-6-[[(2S,3R,4S,5R,6R)-3,4,5-Trihydroxy-6-[[(2S,3R,4S,5R,6R)-3,4,5-trihydroxy-6-(hydroxymethyl)oxan-2-yl]oxymethyl]oxan-2-yl]oxymethyl]oxane-2,3,4,5-tetrol + H2O [cytoplasm]. Genes: peg.1181
- Raffinose galactohydrolase (rxn00818): D-galactose + sucrose <=> raffinose + H2O [cytoplasm]. Genes: peg.1181
- Raffinose fructohydrolase (rxn01737): raffinose + H2O <=> D-fructose + melibiose [cytoplasm]. Genes: peg.1399
- sucrose glucohydrolase (rxn00575): D-glucose + D-fructose <=> sucrose + H2O [cytoplasm]. Genes: peg.1820
- cellobiose glucohydrolase (rxn00222): 2 D-glucose <=> D-cellobiose + H2O [cytoplasm]. Genes: peg.25
- beta-glucosidase (methyl-alpha-D-glucoside) (rxn09978): D-glucose + methanol <=> methyl alpha-D-glucopyranoside + H2O [cytoplasm]. Genes: peg.25
- S-Adenosyl-L-homocysteine homocysteinylribohydrolase (rxn00143): S-adenosyl-L-homocysteine + H2O <=> S-(5-deoxy-D-ribos-5-yl)-L-homocysteine + adenine [cytoplasm]. Genes: peg.1119
- Sucrose 6-phosphate fructohydrolase (rxn02760): D-glucose 6-phosphate + D-fructose <=> sucrose 6(F)-phosphate + H2O [cytoplasm]. Genes: peg.1399
- 6-phospho-beta-glucosidase (rxn09992): D-glucose 6-phosphate + salicyl alcohol <=> salicin-6-phosphate + H2O [cytoplasm]. Genes: peg.1270
- Arbutin 6-phosphate glucohydrolase (rxn08025): D-glucose 6-phosphate + hydroquinone <=> arbutin 6-phosphate + H2O [cytoplasm]. Genes: peg.1270
- Methylthioadenosine methylthioribohydrolase (rxn01021): S-methyl-5'-thioadenosine + H2O <=> adenine + 5-(methylsulfanyl)-D-ribose [cytoplasm]. Genes: peg.1119
- 6-phospho-beta-D-glucosyl-(1->4)-D-glucose 6-phosphoglucohydrolase (rxn00608): D-glucose 6-phosphate + D-glucose + 2 H(+) <=> 6-phospho-beta-D-glucosyl-(1->4)-beta-D-glucose + H2O [cytoplasm]. Genes: peg.1270
- Maltodextrin glucosidase (maltoheptaose) (rxn08936): alpha-maltoheptaose + H2O <=> alpha-maltohexaose + D-glucose [cytoplasm]. Genes: peg.1820
- cellobiose glucohydrolase (rxn00020): 2 beta-D-glucose <=> D-cellobiose + H2O [cytoplasm]. Genes: peg.25
- maltose glucohydrolase (rxn00022): 2 D-glucose <=> D-maltose + H2O [cytoplasm]. Genes: peg.1058 or peg.1815 or peg.1820 or peg.428 or peg.745
- melibiose galactohydrolase (rxn00817): D-galactose + D-glucose <=> melibiose + H2O [cytoplasm]. Genes: peg.1181
- Maltodextrin glucosidase (maltotriose) (rxn05746): D-glucose + D-maltose <=> alpha-maltotriose + H2O [cytoplasm]. Genes: peg.1820
- Maltodextrin glucosidase (maltopentaose) (rxn08934): alpha-maltopentaose + H2O <=> D-glucose + alpha-maltotetraose [cytoplasm]. Genes: peg.1820
- Maltodextrin glucosidase (maltohexaose) (rxn08935): alpha-maltopentaose + D-glucose <=> alpha-maltohexaose + H2O [cytoplasm]. Genes: peg.1820
- chitobiose N-acetylglucosaminohydrolase (rxn00016): N,N'-diacetylchitobiose + H2O <=> 2 N-acetyl-D-glucosamine [cytoplasm]. Genes: peg.802
- beta-glucosidase (rxn09979): Beta Methylglucoside + H2O <=> D-glucose + methanol [cytoplasm]. Genes: peg.25

Group: Hydrolases: glycosylases (EC 3.2)
